Organism: Lepeophtheirus salmonis. Proteins placed by automatic annotation (unreviewed entries).

Member: RNA-directed RNA polymerase (EC 2.7.7.48); DNA-directed RNA polymerase (EC 2.7.7.6). Genes: LSAA_10195 (A0A7R8CXB6)
  RNA(n) + a ribonucleoside 5'-triphosphate = RNA(n+1) + diphosphate [RHEA:21248]
Other members. Genes: RN185 (C1BTA5), FBX9 (C1BUN1), SKP1 (C1BVG7), SIA1B (C1BVM3), RN146 (D3PFT4), CBL (D3PFW5), FBSP1 (D3PG63), TRAF6 (D3PH09), FBX25 (D3PHI6), LSAA_1128 (A0A7R8CB85), LSAA_687 (A0A7R8CCV9), LSAA_1667 (A0A7R8CCZ1), LSAA_2338 (A0A7R8CDY1), LSAA_2630 (A0A7R8CEU5), LSAA_3290 (A0A7R8CF89), LSAA_3045 (A0A7R8CFI2), LSAA_1797 (A0A7R8CG59), LSAA_3780 (A0A7R8CH30), LSAA_3438 (A0A7R8CHP5), LSAA_5020 (A0A7R8CJF9), LSAA_6032 (A0A7R8CLM7), LSAA_5763 (A0A7R8CLR8), LSAA_6479 (A0A7R8CM68), LSAA_6884 (A0A7R8CMF2), LSAA_5856 (A0A7R8CQ12), LSAA_7707 (A0A7R8CQD4), LSAA_7725 (A0A7R8CQP4), LSAA_6170 (A0A7R8CQY8), LSAA_7027 (A0A7R8CRK3), LSAA_7429 (A0A7R8CT40), LSAA_9986 (A0A7R8CUG5), LSAA_10767 (A0A7R8CV90), LSAA_10834 (A0A7R8CWW4), LSAA_9653 (A0A7R8CY77), LSAA_9728 (A0A7R8D060), LSAA_10565 (A0A7R8D0Q6), LSAA_2661 (A0A7R8H0F6), LSAA_2544 (A0A7R8H0K5), LSAA_5212 (A0A7R8H4B9), LSAA_7093 (A0A7R8H5S5), LSAA_7941 (A0A7R8H6W6), LSAA_7450 (A0A7R8H735), LSAA_9877 (A0A7R8H8K3), LSAA_9713 (A0A7R8H9H8), LSAA_14468 (A0A7R8HD62), LSAA_8793 (A0A817ITA9)

Pathway: protein ubiquitination (protein modification) in Lepeophtheirus salmonis.
